Organism: Nocardia nova SH22a. Proteins placed by automatic annotation (unreviewed entries).

Sub-pathway: AMP from ADP
Step 1 of 1: adenylate kinase (EC 2.7.4.3). Genes: adk (NONO_c09140, W5TEQ1)
  AMP + ATP = 2 ADP [RHEA:12973]

Sub-pathway: AMP from adenine
Step 1 of 1: adenine phosphoribosyltransferase (EC 2.4.2.7). Genes: apt (NONO_c45920, W5TQ78)
  AMP + diphosphate = 5-phospho-alpha-D-ribose 1-diphosphate + adenine [RHEA:16609]

Pathway: AMP biosynthesis via salvage pathway (purine metabolism) in Nocardia nova SH22a.
